Drug metabolism - other enzymes - Danaus plexippus (monarch butterfly)
KEGG pathway dpl00983
Organism: Danaus plexippus (monarch butterfly) (Eukaryotes > Animals > Insects > Lepidoptera)
Projected from a reference pathway through KEGG orthologs, so not all of it need apply to this organism.
Class: Metabolism > Xenobiotics biodegradation and metabolism

Reactions
  5'-Deoxy-5-fluorocytidine => Doxifluridine (JP19/INN). 5'-Deoxy-5-fluorocytidine + H2O <=> 5'-Deoxy-5-fluorouridine + Ammonia (R08221, EC 3.5.4.5). Catalysed by cytidine deaminase: KGM_209737.
  Fluorouracil (JP19/USP/INN) => 5,6-Dihydro-5-fluorouracil. 5-FU + NADPH + H+ <=> 5,6-Dihydro-5-fluorouracil + NADP+ (R08226, EC 1.3.1.2). Catalysed by dihydropyrimidine dehydrogenase (NADP+): KGM_210796.
  5,6-Dihydro-5-fluorouracil => alpha-Fluoro-beta-ureidopropionic acid. 5,6-Dihydro-5-fluorouracil + H2O <=> alpha-Fluoro-beta-ureidopropionic acid (R08227, EC 3.5.2.2). Catalysed by dihydropyrimidinase: KGM_208592A, KGM_208592B.
  alpha-Fluoro-beta-ureidopropionic acid => alpha-Fluoro-beta-alanine. alpha-Fluoro-beta-ureidopropionic acid + H2O <=> alpha-Fluoro-beta-alanine + CO2 + Ammonia (R08228, EC 3.5.1.6). Catalysed by beta-ureidopropionase: KGM_201074, KGM_201086A, KGM_204588.
  Fluorouracil (JP19/USP/INN) <=> 5-Fluorouridine. 5-FU + alpha-D-Ribose 1-phosphate <=> 5-Fluorouridine + Orthophosphate (R08229, EC 2.4.2.3). Catalysed by uridine phosphorylase: KGM_208154B, KGM_208576.
  5-Fluorouridine => 5-Fluorouridine monophosphate. 5-Fluorouridine + ATP <=> 5-Fluorouridine monophosphate + ADP (R08232, EC 2.7.1.48). Catalysed by uridine kinase: KGM_208830, KGM_210370.
  5-Fluorouridine monophosphate => 5-Fluorouridine diphosphate. ATP + 5-Fluorouridine monophosphate <=> ADP + 5-Fluorouridine diphosphate (R11891, EC 2.7.4.14). Catalysed by UMP-CMP kinase: KGM_202892.
  5-Fluorouridine diphosphate => 5-Fluorodeoxyuridine diphosphate. 5-Fluorodeoxyuridine diphosphate + Thioredoxin disulfide + H2O <=> 5-Fluorouridine diphosphate + Thioredoxin (R11893, EC 1.17.4.1). Catalysed by ribonucleoside-diphosphate reductase subunit M1: KGM_213673; ribonucleoside-diphosphate reductase subunit M2: KGM_202217.
  5-Fluorodeoxyuridine diphosphate => 5-Fluorodeoxyuridine triphosphate. ATP + 5-Fluorodeoxyuridine diphosphate <=> ADP + 5-Fluorodeoxyuridine triphosphate (R11895, EC 2.7.4.6). Catalysed by nucleoside-diphosphate kinase: KGM_213095, KGM_213177, KGM_215614, KGM_215800.
  5-Fluorodeoxyuridine triphosphate => 5-Fluorodeoxyuridine monophosphate. 5-Fluorodeoxyuridine triphosphate + H2O <=> 5-Fluorodeoxyuridine monophosphate + Diphosphate (R11896, EC 3.6.1.23). Catalysed by dUTP diphosphatase: KGM_212496.
  5-Fluorodeoxyuridine monophosphate => 5-Fluorodeoxyuridine diphosphate. ATP + 5-Fluorodeoxyuridine monophosphate <=> ADP + 5-Fluorodeoxyuridine diphosphate (R11892, EC 2.7.4.14). Catalysed by UMP-CMP kinase: KGM_202892.
  5-Fluorouridine diphosphate => 5-Fluorouridine triphosphate. ATP + 5-Fluorouridine diphosphate <=> ADP + 5-Fluorouridine triphosphate (R11894, EC 2.7.4.6). Catalysed by nucleoside-diphosphate kinase: KGM_213095, KGM_213177, KGM_215614, KGM_215800.
  Fluorouracil (JP19/USP/INN) => 5-Fluorouridine monophosphate. 5-FU + 5-Phospho-alpha-D-ribose 1-diphosphate <=> 5-Fluorouridine monophosphate + Diphosphate (R08231, EC 2.4.2.10). Catalysed by uridine monophosphate synthetase: KGM_200333.
  Mercaptopurine (INN) => 6-Thiourate. 6-Mercaptopurine + 2 H2O + 2 Oxygen <=> 6-Thiourate + 2 Hydrogen peroxide (R08235, EC 1.17.3.2). Catalysed by xanthine dehydrogenase/oxidase: KGM_200223, KGM_204714, KGM_205480, KGM_205813, KGM_205814, KGM_208006, KGM_210883.
  6-Thioinosine-5'-monophosphate => 6-Thioxanthine 5'-monophosphate. 6-Thioinosine-5'-monophosphate + NAD+ + H2O <=> 6-Thioxanthine 5'-monophosphate + NADH + H+ (R08240, EC 1.1.1.205). Catalysed by IMP dehydrogenase: KGM_200734.
  6-Thioxanthine 5'-monophosphate => 6-Thioguanosine monophosphate. 6-Thioxanthine 5'-monophosphate + ATP + L-Glutamine + H2O <=> 6-Thioguanosine monophosphate + AMP + Diphosphate + L-Glutamate (R08244, EC 6.3.5.2). Catalysed by GMP synthase (glutamine-hydrolysing): KGM_209487.
  6-Mercaptopurine ribonucleoside triphosphate => 6-Thioinosine-5'-monophosphate. 6-Mercaptopurine ribonucleoside triphosphate + H2O <=> 6-Thioinosine-5'-monophosphate + Diphosphate (R08243, EC 3.6.1.66). Catalysed by XTP/dITP diphosphohydrolase: KGM_214108.
  Hepatotoxins => R-S-Glutathione. Hepatotoxins + Glutathione <=> R-S-Glutathione (R11905, EC 2.5.1.18). Catalysed by glutathione S-transferase: KGM_200212, KGM_200213, KGM_202622A, KGM_204831, KGM_207576, KGM_207703, KGM_208235, KGM_208312, KGM_209578, KGM_210477, KGM_210488, KGM_213590, KGM_213591, KGM_215101.
  SN-38 => SN38 glucuronide. SN-38 + UDP-glucuronate <=> SN38 glucuronide + UDP (R08259, EC 2.4.1.17). Catalysed by glucuronosyltransferase: KGM_200186, KGM_204212, KGM_204213, KGM_205682, KGM_205683, KGM_205722, KGM_205723, KGM_206437, KGM_206438, KGM_206678, KGM_206679, KGM_206680, KGM_207651, KGM_207652, KGM_209527, KGM_209528, KGM_209539, KGM_209772, KGM_209773, KGM_211312, KGM_211314, KGM_211510, KGM_211512, KGM_211520B, KGM_214629, KGM_214684, KGM_214685, KGM_214686A, KGM_214686B.
  SN38 glucuronide => SN-38. SN38 glucuronide + H2O <=> SN-38 + D-Glucuronate (R08260, EC 3.2.1.31). Catalysed by beta-glucuronidase: KGM_207810B.
